Translation factors in Paraburkholderia xenovorans LB400

Genome GCF_000013645.1 (Betaproteobacteria); 12 of 21 orthologous groups present.

- TufA, Translation elongation factor EF-Tu, a GTPase (COG0050): BXE_RS20335 (WP_007180138.1, 396 aa)
- Pth, Peptidyl-tRNA hydrolase (COG0193; EC 3.1.1.29): BXE_RS01635 (WP_011486697.1, 200 aa)
  an N-acyl-L-alpha-aminoacyl-tRNA + H2O = an N-acyl-L-amino acid + a tRNA + H(+)
- PrfA, Protein chain release factor RF1 (COG0216): BXE_RS19710 (WP_011489964.1, 360 aa)
- Efp, Translation elongation factor P (EF-P)/translation initiation factor 5A (eIF-5A) (COG0231): BXE_RS16490 (WP_011489376.1, 185 aa)
- Tsf, Translation elongation factor EF-Ts (COG0264): BXE_RS13565 (WP_011488866.1, 293 aa)
- InfC, Translation initiation factor IF-3 (COG0290): BXE_RS15115 (WP_081435533.1, 174 aa)
- InfA, Translation initiation factor IF-1 (COG0361): BXE_RS31635 (WP_007177610.1, 90 aa)
- FusA, Translation elongation factor EF-G, a GTPase (COG0480): BXE_RS17930 (WP_011489642.1, 701 aa), BXE_RS20340 (WP_011490056.1, 700 aa)
- InfB, Translation initiation factor IF-2, a GTPase (COG0532): BXE_RS08000 (WP_011487846.1, 989 aa)
- PrfB, Protein chain release factor PrfB (COG1186): BXE_RS07925 (WP_011487834.1, 134 aa), BXE_RS14185 (WP_096335872.1, 367 aa)
- SelB, Selenocysteine-specific translation elongation factor SelB (COG3276): BXE_RS24470 (WP_011490813.1, 637 aa)
- PrfC, Peptide chain release factor RF-3 (COG4108): BXE_RS22370 (WP_011490416.1, 533 aa)
Not found in this genome: SUI1 (COG0023), SUI2 (COG1093), GCD2 (COG1184), eRF1 (COG1503), GCD7 (COG1601), TIF6 (COG1976), EFB1 (COG2092), TEF1 (COG5256), GCD11 (COG5257)
